Gluconeogenesis in Flexistipes sinusarabici DSM 4947

Genome GCF_000218625.1 (Deferribacterota); 4 of 6 orthologous groups present.

- PpsA, Phosphoenolpyruvate synthase/pyruvate phosphate dikinase (COG0574; EC 2.7.9.1;EC 2.7.9.2): FLEXSI_RS00435 (WP_013885297.1, 873 aa), FLEXSI_RS06675 (WP_013886450.1, 866 aa)
  pyruvate + phosphate + ATP = phosphoenolpyruvate + AMP + diphosphate + H(+); pyruvate + ATP + H2O = phosphoenolpyruvate + AMP + phosphate + 2 H(+)
- PckA, Phosphoenolpyruvate carboxykinase, ATP-dependent (COG1866; EC 4.1.1.49): FLEXSI_RS07880 (WP_244403740.1, 545 aa)
  oxaloacetate + ATP = phosphoenolpyruvate + ADP + CO2
- Fbp, Fructose-1,6-bisphosphatase (COG0158; EC 3.1.3.11): FLEXSI_RS07555 (WP_013886618.1, 330 aa)
  beta-D-fructose 1,6-bisphosphate + H2O = beta-D-fructose 6-phosphate + phosphate
- SuhB, Archaeal fructose-1,6-bisphosphatase (COG0483; EC 3.1.3.11): FLEXSI_RS07720 (WP_013886650.1, 257 aa)
  beta-D-fructose 1,6-bisphosphate + H2O = beta-D-fructose 6-phosphate + phosphate
Not found in this genome: PckG (COG1274), FbpC (COG3855)
